Organism: Olea europaea
Source: MapMan bin assignment (PLAZA 5.0)

Component (1):
Oeu009902.1

Component (1):
Oeu034322.3

Component (1):
Oeu060825.3

MapMan bin: DNA damage response > homologous recombination repair (HR) > DNA resection MRE11-RAD50-NBS1 (MRN) complex
Identifier: 14.3.3
Parent bin: DNA damage response > homologous recombination repair (HR)
Child terms with annotated genes: DNA damage response > homologous recombination repair (HR) > DNA resection MRE11-RAD50-NBS1 (MRN) complex > component MRE11 (1); DNA damage response > homologous recombination repair (HR) > DNA resection MRE11-RAD50-NBS1 (MRN) complex > component RAD50 (1); DNA damage response > homologous recombination repair (HR) > DNA resection MRE11-RAD50-NBS1 (MRN) complex > component NBS1 (1)
